# Valine, leucine and isoleucine biosynthesis - Exiguobacterium acetylicum
KEGG pathway eace00290
Organism: Exiguobacterium acetylicum (Prokaryotes > Bacteria > Bacilli > Exiguobacterium)
Derived from the reference map by orthology, which does not show that the pathway is active here.
Class: Metabolism > Amino acid metabolism

Reactions:
- Pyruvate => (S)-2-Acetolactate. (S)-2-Acetolactate + CO2 <=> 2 Pyruvate (R00226, EC 2.2.1.6). Catalysed by acetolactate synthase I/II/III large subunit: KKI46_01610, alsS (KKI46_12450).
- 3-Methyl-2-oxobutanoic acid => L-Valine. L-Valine + 2-Oxoglutarate <=> 3-Methyl-2-oxobutanoic acid + L-Glutamate (R01214, EC 2.6.1.42). Catalysed by branched-chain amino acid aminotransferase: KKI46_02780.
- 2-Oxobutanoate => (S)-2-Aceto-2-hydroxybutanoate. Pyruvate + 2-Oxobutanoate <=> (S)-2-Aceto-2-hydroxybutanoate + CO2 (R08648, EC 2.2.1.6). Catalysed by acetolactate synthase I/II/III large subunit: KKI46_01610, alsS.
- (S)-3-Methyl-2-oxopentanoic acid => L-Isoleucine. L-Isoleucine + 2-Oxoglutarate <=> (S)-3-Methyl-2-oxopentanoic acid + L-Glutamate (R02199, EC 2.6.1.42). Catalysed by branched-chain amino acid aminotransferase: KKI46_02780.
- 3-Methyl-2-oxobutanoic acid => L-Valine. L-Valine + H2O + NAD+ <=> 3-Methyl-2-oxobutanoic acid + Ammonia + NADH + H+ (R01434, EC 1.4.1.9). Catalysed by leucine dehydrogenase: KKI46_04990.
- (S)-3-Methyl-2-oxopentanoic acid => L-Isoleucine. L-Isoleucine + NAD+ + H2O <=> (S)-3-Methyl-2-oxopentanoic acid + Ammonia + NADH + H+ (R02196, EC 1.4.1.9). Catalysed by leucine dehydrogenase: KKI46_04990.
- L-Leucine <=> 4-Methyl-2-oxopentanoate. L-Leucine + H2O + NAD+ <=> 4-Methyl-2-oxopentanoate + Ammonia + NADH + H+ (R01088, EC 1.4.1.9). Catalysed by leucine dehydrogenase: KKI46_04990.
- L-Leucine <=> 4-Methyl-2-oxopentanoate. L-Leucine + 2-Oxoglutarate <=> 4-Methyl-2-oxopentanoate + L-Glutamate (R01090, EC 2.6.1.42). Catalysed by branched-chain amino acid aminotransferase: KKI46_02780.
